L-methionine biosynthesis via salvage pathway in Thiocapsa roseopersicina

Class: Amino-acid biosynthesis. Proteins placed by automatic annotation (unreviewed entries).

Sub-pathway: L-methionine from S-methyl-5-thio-alpha-D-ribose 1-phosphate
Step 1 of 6: S-methyl-5-thioribose-1-phosphate isomerase (EC 5.3.1.23). Genes: mtnA (SAMN05421783_10477, A0A1H2TN69)
  5-(methylsulfanyl)-alpha-D-ribose 1-phosphate = 5-(methylsulfanyl)-D-ribulose 1-phosphate [RHEA:19989]
  5-deoxy-alpha-D-ribose 1-phosphate = 5-deoxy-D-ribulose 1-phosphate [RHEA:61296]
Step 2 of 6: methylthioribulose 1-phosphate dehydratase (EC 4.2.1.109). Genes: mtnB (SAMN05421783_10410, A0A1H2TKD4)
  5-(methylsulfanyl)-D-ribulose 1-phosphate = 5-methylsulfanyl-2,3-dioxopentyl phosphate + H2O [RHEA:15549]
Step 3 of 6: acireductone synthase (EC 3.1.3.77). Genes: mtnC (SAMN05421783_1048, A0A1H2TI15), mtnC (SAMN05421783_1413, A0A1H3D179)
  5-methylsulfanyl-2,3-dioxopentyl phosphate + H2O = 1,2-dihydroxy-5-(methylsulfanyl)pent-1-en-3-one + phosphate [RHEA:21700]
Step 5 of 6: acireductone dioxygenase (Ni(2+)-requiring) (EC 1.13.11.53); acireductone dioxygenase (Fe(2+)-requiring) (EC 1.13.11.54). Genes: mtnD (SAMN05421783_1049, A0A1H2TIZ8)
  1,2-dihydroxy-5-(methylsulfanyl)pent-1-en-3-one + O2 = 3-(methylsulfanyl)propanoate + CO + formate + 2 H(+) [RHEA:14161]
  1,2-dihydroxy-5-(methylsulfanyl)pent-1-en-3-one + O2 = 4-methylsulfanyl-2-oxobutanoate + formate + 2 H(+) [RHEA:24504]
